Regulon: LOC105164665 targets
Species: Sesamum indicum
Database: PlantRegMap
Product: protein indeterminate-domain 7
Method: promoter motif matches that lie in conserved elements or pass the FunTFBS conservation filter

Targets with a functional binding site (FunTFBS) (8):
LOC105155406, LOC105171032, LOC105171160, LOC105172348, LOC105172995, LOC105176220, LOC105177557, LOC105179510

Targets with a motif in a conserved element (37):
LOC105172225, LOC105163243, LOC105163439, LOC105167906, LOC105173990, LOC105170905, LOC105179978, LOC105175340, LOC105165763, LOC105164456, LOC105155418, LOC105177934, LOC105179890, ndhC, LOC105157524, LOC105157821, LOC105169010, LOC105166131, LOC105166360, LOC105167170, LOC105165621, LOC105160111, LOC105166610, LOC105155432, LOC105176156,
LOC105161802, TRNAH-GUG, LOC105174177, LOC105155392, LOC105174481, LOC105161187, LOC105156525, LOC105167981, LOC105176885, LOC105164588, LOC105166165, LOC105159219
